Phenylacetate degradation in Caldicellulosiruptor obsidiansis OB47

Class: Aromatic compound metabolism. Proteins placed by automatic annotation (unreviewed entries).

Member: phenylacetate--CoA ligase (EC 6.2.1.30). Genes: COB47_1047 (D9TK14), COB47_1050 (D9TK17), COB47_1503 (D9TLA9)
  2-phenylacetate + ATP + CoA = phenylacetyl-CoA + AMP + diphosphate [RHEA:20956]
